A KEGG organism pathway
Organism: Devosia neptuniae (Prokaryotes > Bacteria > Alphaproteobacteria > Devosia)
Projected from a reference pathway through KEGG orthologs, so not all of it need apply to this organism.

## Reaction sequence 1
1) Propanoyl-CoA => (S)-Methylmalonyl-CoA. ATP + Propanoyl-CoA + HCO3- <=> ADP + Orthophosphate + (S)-Methylmalonyl-CoA (R01859, EC 6.4.1.3). Catalysed by propionyl-CoA carboxylase alpha subunit: N8A98_13510; propionyl-CoA carboxylase beta subunit: N8A98_13500.
2) (S)-Methylmalonyl-CoA <=> (R)-Methylmalonyl-CoA. (R)-Methylmalonyl-CoA <=> (S)-Methylmalonyl-CoA (R02765, EC 5.1.99.1). Catalysed by methylmalonyl-CoA/ethylmalonyl-CoA epimerase: mce (N8A98_13520).
3) (R)-Methylmalonyl-CoA <=> Succinyl-CoA (R00833, EC 5.4.99.2). Catalysed by methylmalonyl-CoA mutase: scpA (N8A98_13515).

## Further reactions
* Propenoyl-CoA <=> 3-Hydroxypropionyl-CoA. 3-Hydroxypropionyl-CoA <=> Propenoyl-CoA + H2O (R03045, EC 4.2.1.17). Catalysed by 3-hydroxyacyl-CoA dehydrogenase / enoyl-CoA hydratase / 3-hydroxybutyryl-CoA epimerase: N8A98_11745.
* 3-Oxopropanoate => Acetyl-CoA. 3-Oxopropanoate + CoA + NAD+ <=> Acetyl-CoA + CO2 + NADH + H+ (R00705, EC 1.2.1.18, 1.2.1.27). Catalysed by malonate-semialdehyde dehydrogenase (acetylating) / methylmalonate-semialdehyde dehydrogenase: N8A98_07935, N8A98_13530.
* 3-Oxopropanoate => Acetyl-CoA. 3-Oxopropanoate + CoA + NADP+ <=> Acetyl-CoA + CO2 + NADPH + H+ (R00706, EC 1.2.1.18). Catalysed by malonate-semialdehyde dehydrogenase (acetylating) / methylmalonate-semialdehyde dehydrogenase: N8A98_07935, N8A98_13530.
* (Z)-But-2-ene-1,2,3-tricarboxylate <=> (2S,3R)-3-Hydroxybutane-1,2,3-tricarboxylate. (2S,3R)-3-Hydroxybutane-1,2,3-tricarboxylate <=> (Z)-But-2-ene-1,2,3-tricarboxylate + H2O (R04425, EC 4.2.1.99). Catalysed by aconitate hydratase A / 2-methylisocitrate dehydratase: acnA (N8A98_09670).
* Propanoyl-CoA <=> Propionyladenylate. Propionyladenylate + CoA <=> AMP + Propanoyl-CoA (R00926, EC 6.2.1.1). Catalysed by acetyl-CoA synthetase: acs (N8A98_16550).
* Propionyladenylate <=> Propanoate. ATP + Propanoate <=> Diphosphate + Propionyladenylate (R01354, EC 6.2.1.1). Catalysed by acetyl-CoA synthetase: acs.
* Enzyme N6-(dihydrolipoyl)lysine => Enzyme N6-(lipoyl)lysine. Enzyme N6-(dihydrolipoyl)lysine + NAD+ <=> Enzyme N6-(lipoyl)lysine + NADH + H+ (R07618, EC 1.8.1.4). Catalysed by dihydrolipoyl dehydrogenase: lpdA (N8A98_13760), lpdA (N8A98_19215).
* Propenoyl-CoA => Propanoyl-CoA. Propanoyl-CoA + NADP+ <=> Propenoyl-CoA + NADPH + H+ (R00919, EC 1.3.1.-). Catalysed by acrylyl-CoA reductase (NADPH): N8A98_07235.
* 3-Oxopropanoate <=> beta-Alanine. L-Alanine + 3-Oxopropanoate <=> Pyruvate + beta-Alanine (R00907, EC 2.6.1.18). Catalysed by beta-alanine--pyruvate transaminase: N8A98_07930.
* beta-Alanine <=> 3-Oxopropanoate. beta-Alanine + 2-Oxoglutarate <=> 3-Oxopropanoate + L-Glutamate (R00908, EC 2.6.1.19). Catalysed by 4-aminobutyrate aminotransferase: N8A98_00165; 4-aminobutyrate aminotransferase / (S)-3-amino-2-methylpropionate transaminase / 5-aminovalerate transaminase: gabT (N8A98_07255).
* Acetyl-CoA => Malonyl-CoA. ATP + Acetyl-CoA + HCO3- <=> ADP + Orthophosphate + Malonyl-CoA (R00742, EC 6.4.1.2). Catalysed by acetyl-CoA carboxylase carboxyl transferase subunit alpha: N8A98_11040; acetyl-CoA carboxylase carboxyl transferase subunit beta: accD (N8A98_08995); acetyl-CoA carboxylase biotin carboxyl carrier protein: accB (N8A98_18875).
* (S)-Methylmalonate semialdehyde => Propanoyl-CoA. (S)-Methylmalonate semialdehyde + CoA + NAD+ <=> Propanoyl-CoA + CO2 + NADH + H+ (R00935, EC 1.2.1.27). Catalysed by malonate-semialdehyde dehydrogenase (acetylating) / methylmalonate-semialdehyde dehydrogenase: N8A98_07935, N8A98_13530.
* Succinate <=> Succinyl-CoA. ATP + Succinate + CoA <=> ADP + Orthophosphate + Succinyl-CoA (R00405, EC 6.2.1.5). Catalysed by succinyl-CoA synthetase alpha subunit: sucD (N8A98_13735); succinyl-CoA synthetase beta subunit: sucC (N8A98_13720).
* Glycerone phosphate => Methylglyoxal. Glycerone phosphate <=> Methylglyoxal + Orthophosphate (R01016, EC 4.2.3.3). Catalysed by methylglyoxal synthase: N8A98_10735.
* Methylglyoxal => Hydroxyacetone. Methylglyoxal + NADH + H+ <=> Hydroxyacetone + NAD+ (R10718, EC 1.1.1.-). Catalysed by methylglyoxal reductase: N8A98_18720.

Name of this pathway: Propanoate metabolism - Devosia neptuniae
KEGG pathway dnp00640
Class: Metabolism > Carbohydrate metabolism

## Modules complete in this genome
* Propanoyl-CoA metabolism, propanoyl-CoA => succinyl-CoA (M00741)
